Organism: Digitaria exilis
Source: MapMan bin assignment (PLAZA 5.0)

Genes assigned to this bin (18):
Dexi1A01G0014660, Dexi1B01G0013810, Dexi2A01G0022650, Dexi2B01G0021210, Dexi5A01G0034310, Dexi5A01G0036900, Dexi5B01G0034420, Dexi5B01G0036780, Dexi6A01G0007090, Dexi7A01G0004060, Dexi7B01G0005010, Dexi9A01G0026310, Dexi9A01G0026320, Dexi9A01G0032340, Dexi9B01G0025210, Dexi9B01G0031080, DexiUA01G0000420, DexiUA01G0003710

MapMan bin: Lipid metabolism > fatty acid biosynthesis > fatty acid desaturation > delta-9 stearoyl-ACP desaturase
Identifier: 5.1.7.2
Parent bin: Lipid metabolism > fatty acid biosynthesis > fatty acid desaturation
